One subsystem of EMBL GEMs Knoellia subterranea KCTC 19937, a genome-scale metabolic model of Knoellia subterranea KCTC 19937: 51 reactions and 23 genes.
The model file names no subsystems; reactions are grouped by the subsystem or pathway that their identifiers have in BiGG, VMH, KEGG or MetaCyc, so a group may be only a fragment of its pathway.

1. Acyl-CoA dehydrogenase (butanoyl-CoA), EC 1.3.99.3
   Butanoyl-CoA + FAD <-> Crotonoyl-CoA + FADH2  (cytosol)
   Genes: WP_035902390.1 or WP_035905405.1 or WP_035905482.1 or WP_035905801.1 or WP_035906501.1

2. 3-hydroxyacyl-CoA dehydratase (3-hydroxybutanoyl-CoA), EC 4.2.1.55
   (S)-3-Hydroxybutanoyl-CoA <-> Crotonoyl-CoA + H2O  (cytosol)
   Genes: WP_035901823.1 or WP_035902939.1 or WP_035905915.1 or WP_035907209.1 or WP_052111702.1

3. Acyl-CoA dehydrogenase (hexanoyl-CoA), EC 1.3.99.3
   FAD + Hexanoyl-CoA (n-C6:0CoA) <-> FADH2 + Trans-Hex-2-enoyl-CoA  (cytosol)
   Genes: WP_035902390.1 or WP_035905405.1 or WP_035905482.1 or WP_035905801.1 or WP_035906501.1

4. 3-hydroxyacyl-CoA dehydratase (3-hydroxyhexanoyl-CoA), EC 4.2.1.74
   (S)-3-Hydroxyhexanoyl-CoA <-> H2O + Trans-Hex-2-enoyl-CoA  (cytosol)
   Genes: WP_035901823.1 or WP_035902939.1 or WP_035904266.1 or WP_035905915.1 or WP_035907209.1 or WP_052111702.1

5. Acyl-CoA dehydrogenase (octanoyl-CoA), EC 1.3.99.3
   FAD + Octanoyl-CoA (n-C8:0CoA) <-> FADH2 + Trans-Oct-2-enoyl-CoA  (cytosol)
   Genes: WP_035902390.1 or WP_035905405.1 or WP_035905482.1 or WP_035905801.1

6. 3-hydroxyacyl-CoA dehydratase (3-hydroxyoctanoyl-CoA), EC 4.2.1.74
   (S)-3-Hydroxyoctanoyl-CoA <-> H2O + Trans-Oct-2-enoyl-CoA  (cytosol)
   Genes: WP_035901823.1 or WP_035902939.1 or WP_035904266.1 or WP_035905915.1 or WP_035907209.1 or WP_052111702.1

7. Acyl-CoA dehydrogenase (dodecanoyl-CoA), EC 1.3.99.3
   Dodecanoyl-CoA (n-C12:0CoA) + FAD -> Trans-Dodec-2-enoyl-CoA + FADH2  (cytosol)
   Genes: WP_035902390.1 or WP_035905405.1 or WP_035905482.1 or WP_035905801.1

8. 3-hydroxyacyl-CoA dehydratase (3-hydroxydodecanoyl-CoA), EC 4.2.1.74
   (S)-3-Hydroxydodecanoyl-CoA <-> Trans-Dodec-2-enoyl-CoA + H2O  (cytosol)
   Genes: WP_035901823.1 or WP_035902939.1 or WP_035905915.1 or WP_035907209.1 or WP_052111702.1

9. Acyl-CoA dehydrogenase (tetradecanoyl-CoA), EC 1.3.99.3
   FAD + Tetradecanoyl-CoA (n-C14:0CoA) <-> FADH2 + Trans-Tetradec-2-enoyl-CoA  (cytosol)
   Genes: WP_035902390.1 or WP_035905405.1 or WP_035905482.1 or WP_035905801.1

10. 3-cis-2-trans-enoyl-CoA isomerase, EC 5.3.3.8
   Tetradecenoyl-CoA (n-C14:1CoA) <-> Trans-Tetradec-2-enoyl-CoA  (cytosol)
   Genes: WP_035901823.1 or WP_035902939.1 or WP_035905915.1 or WP_035907209.1 or WP_052111702.1

11. 3-hydroxyacyl-CoA dehydratase (3-hydroxytetradecanoyl-CoA), EC 4.2.1.74
   (S)-3-Hydroxytetradecanoyl-CoA <-> H2O + Trans-Tetradec-2-enoyl-CoA  (cytosol)
   Genes: WP_035901823.1 or WP_035902939.1 or WP_035904266.1 or WP_035905915.1 or WP_035907209.1 or WP_052111702.1

12. Acyl-CoA dehydrogenase (octadecanoyl-CoA)
   FAD + Stearoyl-CoA (n-C18:0CoA) <-> FADH2 + Trans-Octadec-2-enoyl-CoA  (cytosol)
   Genes: WP_035902390.1 or WP_035905405.1 or WP_035905482.1 or WP_035905801.1

13. 3-cis-2-trans-enoyl-CoA isomerase, EC 5.3.3.8
   Octadecenoyl-CoA (n-C18:1CoA) <-> Trans-Octadec-2-enoyl-CoA  (cytosol)
   Genes: WP_035901823.1 or WP_035902939.1 or WP_035905915.1 or WP_035907209.1 or WP_052111702.1

14. 3-hydroxyacyl-CoA dehydratase (3-hydroxyoctadecanoyl-CoA), EC 4.2.1.134
   (S)-3-Hydroxyoctadecanoyl-CoA <-> H2O + Trans-Octadec-2-enoyl-CoA  (cytosol)
   Genes: WP_035901823.1 or WP_035902939.1 or WP_035905915.1 or WP_035907209.1 or WP_052111702.1

15. 3-cis-2-trans-enoyl-CoA isomerase, EC 5.3.3.8
   Hexadecenoyl-CoA (n-C16:1CoA) <-> Trans-Hexadec-2-enoyl-CoA  (cytosol)
   Genes: WP_035901823.1 or WP_035902939.1 or WP_035905915.1 or WP_035907209.1 or WP_052111702.1

16. Acyl-CoA dehydrogenase (hexadecanoyl-CoA), EC 1.3.99.3
   FAD + Palmitoyl-CoA (n-C16:0CoA) <-> FADH2 + Trans-Hexadec-2-enoyl-CoA  (cytosol)
   Genes: WP_035902390.1 or WP_035905405.1 or WP_035905482.1 or WP_035905801.1

17. 3-hydroxyacyl-CoA dehydratase (3-hydroxyhexadecanoyl-CoA), EC 4.2.1.74
   (S)-3-Hydroxyhexadecanoyl-CoA <-> H2O + Trans-Hexadec-2-enoyl-CoA  (cytosol)
   Genes: WP_035901823.1 or WP_035902939.1 or WP_035904266.1 or WP_035905915.1 or WP_035907209.1 or WP_052111702.1

18. Acetyl-CoA C-acetyltransferase, EC 2.3.1.9
   2 Acetyl-CoA <-> Acetoacetyl-CoA + CoA  (cytosol)
   Genes: WP_035902211.1 or WP_035902968.1 or WP_035904499.1 or WP_035905470.1 or WP_052111771.1

19. 3-hydroxyacyl-CoA dehydrogenase (acetoacetyl-CoA), EC 1.1.1.35
   Acetoacetyl-CoA + H+ + NADH <-> (S)-3-Hydroxybutanoyl-CoA + NAD+  (cytosol)
   Genes: WP_035902234.1 or WP_035902939.1

20. 3-hydroxyacyl-CoA dehydrogenase (acetoacetyl-CoA), EC 1.1.1.35
   (S)-3-Hydroxybutanoyl-CoA + NAD+ -> Acetoacetyl-CoA + H+ + NADH  (cytosol)
   Genes: WP_035902939.1 or WP_035904022.1

21. 3-ketoacyl-CoA thiolase, EC 2.3.1.9
   Acetoacetyl-CoA + CoA -> 2 Acetyl-CoA  (cytosol)
   Genes: WP_035902968.1

22. Acetyl-CoA C-acyltransferase (butanoyl-CoA) (r), EC 2.3.1.9
   Acetyl-CoA + Butanoyl-CoA <-> 3-Oxohexanoyl-CoA + CoA  (cytosol)
   Genes: WP_035902940.1 or WP_035902968.1 or WP_035904499.1 or WP_035905470.1

23. 3-hydroxyacyl-CoA dehydrogenase (3-oxohexanoyl-CoA), EC 1.1.1.35
   3-Oxohexanoyl-CoA + H+ + NADH <-> (S)-3-Hydroxyhexanoyl-CoA + NAD+  (cytosol)
   Genes: WP_035902234.1 or WP_035902939.1

24. 3-hydroxyacyl-CoA dehydrogenase (3-oxohexanoyl-CoA), EC 1.1.1.35
   (S)-3-Hydroxyhexanoyl-CoA + NAD+ -> 3-Oxohexanoyl-CoA + H+ + NADH  (cytosol)
   Genes: WP_035902939.1 or WP_035904022.1

25. Acetyl-CoA C-acyltransferase (hexanoyl-CoA) (r), EC 2.3.1.9
   Acetyl-CoA + Hexanoyl-CoA (n-C6:0CoA) <-> 3-Oxooctanoyl-CoA + CoA  (cytosol)
   Genes: WP_035902940.1 or WP_035902968.1 or WP_035904499.1 or WP_035905470.1

26. 3-hydroxyacyl-CoA dehydrogenase (3-oxooctanoyl-CoA), EC 1.1.1.35
   3-Oxooctanoyl-CoA + H+ + NADH <-> (S)-3-Hydroxyoctanoyl-CoA + NAD+  (cytosol)
   Genes: WP_035902234.1 or WP_035902939.1

27. 3-hydroxyacyl-CoA dehydrogenase (3-oxooctanoyl-CoA), EC 1.1.1.35
   (S)-3-Hydroxyoctanoyl-CoA + NAD+ -> 3-Oxooctanoyl-CoA + H+ + NADH  (cytosol)
   Genes: WP_035902939.1 or WP_035904022.1

28. Acetyl-CoA C-acyltransferase (octanoyl-CoA) (r), EC 2.3.1.9
   Acetyl-CoA + Octanoyl-CoA (n-C8:0CoA) <-> 3-Oxodecanoyl-CoA + CoA  (cytosol)
   Genes: WP_035902940.1 or WP_035902968.1 or WP_035904499.1 or WP_035905470.1

29. 3-hydroxyacyl-CoA dehydrogenase (3-oxodecanoyl-CoA), EC 1.1.1.35
   3-Oxodecanoyl-CoA + H+ + NADH <-> (S)-3-Hydroxydecanoyl-CoA + NAD+  (cytosol)
   Genes: WP_035902234.1 or WP_035902939.1

30. 3-hydroxyacyl-CoA dehydratase (3-hydroxydecanoyl-CoA), EC 4.2.1.74
   (S)-3-Hydroxydecanoyl-CoA <-> Trans-Dec-2-enoyl-CoA + H2O  (cytosol)
   Genes: WP_035901823.1 or WP_035902939.1 or WP_035904266.1 or WP_035905915.1 or WP_035907209.1 or WP_052111702.1

31. Acyl-CoA dehydrogenase (decanoyl-CoA), EC 1.3.99.3
   Decanoyl-CoA (n-C10:0CoA) + FAD <-> Trans-Dec-2-enoyl-CoA + FADH2  (cytosol)
   Genes: WP_035902390.1 or WP_035905405.1 or WP_035905482.1 or WP_035905801.1

32. 3-hydroxyacyl-CoA dehydrogenase (3-oxodecanoyl-CoA), EC 1.1.1.35
   (S)-3-Hydroxydecanoyl-CoA + NAD+ -> 3-Oxodecanoyl-CoA + H+ + NADH  (cytosol)
   Genes: WP_035902939.1 or WP_035904022.1

33. Acetyl-CoA C-acyltransferase (dodecanoyl-CoA) (r), EC 2.3.1.9
   Acetyl-CoA + Dodecanoyl-CoA (n-C12:0CoA) <-> 3-Oxotetradecanoyl-CoA + CoA  (cytosol)
   Genes: WP_035902968.1 or WP_035904499.1 or WP_035905470.1

34. 3-hydroxyacyl-CoA dehydrogenase (3-oxotetradecanoyl-CoA), EC 1.1.1.35
   3-Oxotetradecanoyl-CoA + H+ + NADH <-> (S)-3-Hydroxytetradecanoyl-CoA + NAD+  (cytosol)
   Genes: WP_035902234.1 or WP_035902939.1

35. 3-hydroxyacyl-CoA dehydrogenase (3-oxotetradecanoyl-CoA), EC 1.1.1.35
   (S)-3-Hydroxytetradecanoyl-CoA + NAD+ -> 3-Oxotetradecanoyl-CoA + H+ + NADH  (cytosol)
   Genes: WP_035902939.1 or WP_035904022.1

36. Acetyl-CoA C-acyltransferase (tetradecanoyl-CoA) (r), EC 2.3.1.9
   Acetyl-CoA + Tetradecanoyl-CoA (n-C14:0CoA) <-> 3-Oxohexadecanoyl-CoA + CoA  (cytosol)
   Genes: WP_035902940.1 or WP_035902968.1 or WP_035904499.1 or WP_035905470.1

37. 3-hydroxyacyl-CoA dehydrogenase (3-oxohexadecanoyl-CoA), EC 1.1.1.35
   3-Oxohexadecanoyl-CoA + H+ + NADH <-> (S)-3-Hydroxyhexadecanoyl-CoA + NAD+  (cytosol)
   Genes: WP_035902234.1 or WP_035902939.1

38. 3-hydroxyacyl-CoA dehydrogenase (3-oxohexadecanoyl-CoA), EC 1.1.1.35
   (S)-3-Hydroxyhexadecanoyl-CoA + NAD+ -> 3-Oxohexadecanoyl-CoA + H+ + NADH  (cytosol)
   Genes: WP_035902939.1 or WP_035904022.1

39. Acetyl-CoA acyltransferase (hexadecanoyl-CoA), (r)
   3-Oxooctadecanoyl-CoA + CoA <-> Acetyl-CoA + Palmitoyl-CoA (n-C16:0CoA)  (cytosol)
   Genes: WP_035902968.1 or WP_035904499.1 or WP_035905470.1

40. Acetyl-CoA carboxylase, EC 6.4.1.2
   Acetyl-CoA + ATP + Bicarbonate -> ADP + H+ + Malonyl-CoA + Phosphate  (cytosol)
   Genes: WP_035906874.1 and WP_052112238.1

41. Malonyl-CoA-ACP transacylase, EC 2.3.1.86
   Acyl carrier protein + Malonyl-CoA <-> CoA + Malonyl-[acyl-carrier protein]  (cytosol)
   Genes: WP_035901586.1

42. Fatty acid biosynthesis (n-C12:0)
   Acetoacetyl-ACP + 14 H+ + 4 Malonyl-[acyl-carrier protein] + 10 NADPH -> 4 Acyl carrier protein + 4 CO2 + Dodecanoyl-ACP (n-C12:0ACP) + 5 H2O + 10 NADP+  (cytosol)

43. Acetyl-CoA ACP transacylase, EC 2.3.1.86
   Acyl carrier protein + Acetyl-CoA <-> Acetyl-ACP + CoA  (cytosol)
   Genes: WP_035901593.1

44. Beta-ketoacyl-ACP synthase, EC 2.3.1.86
   Acetyl-ACP + H+ + Malonyl-[acyl-carrier protein] -> Acyl carrier protein + Acetoacetyl-ACP + CO2  (cytosol)
   Genes: WP_035901593.1

45. Beta-ketoacyl-ACP synthase (2), EC 2.3.1.180
   Acetyl-CoA + H+ + Malonyl-[acyl-carrier protein] -> Acetoacetyl-ACP + CO2 + CoA  (cytosol)
   Genes: WP_035901593.1

46. Malonyl-ACP decarboxylase, EC 4.1.1.87
   H+ + Malonyl-[acyl-carrier protein] -> Acetyl-ACP + CO2  (cytosol)
   Genes: WP_035901593.1

47. Acetyl-CoA C-acyltransferase (decanoyl-CoA) (r), EC 2.3.1.9
   3-Oxododecanoyl-CoA + CoA -> Acetyl-CoA + Decanoyl-CoA (n-C10:0CoA)  (cytosol)
   Genes: WP_035902968.1 or WP_035904499.1 or WP_035905470.1

48. 3-hydroxyacyl-CoA dehydrogenase (3-oxododecanoyl-CoA), EC 1.1.1.35
   3-Oxododecanoyl-CoA + H+ + NADH <-> (S)-3-Hydroxydodecanoyl-CoA + NAD+  (cytosol)
   Genes: WP_035902234.1 or WP_035902939.1

49. 3-hydroxyacyl-CoA dehydrogenase (3-oxododecanoyl-CoA), EC 1.1.1.35
   (S)-3-Hydroxydodecanoyl-CoA + NAD+ -> 3-Oxododecanoyl-CoA + H+ + NADH  (cytosol)
   Genes: WP_035902939.1 or WP_035904022.1

50. 3-hydroxyacyl-CoA dehydrogenase (3-oxooctadecanoyl-CoA), peroxisomal, EC 1.1.1.35
   3-Oxooctadecanoyl-CoA + H+ + NADH <-> (S)-3-Hydroxyoctadecanoyl-CoA + NAD+  (cytosol)
   Genes: WP_035902234.1 or WP_035902939.1

51. 3-hydroxyacyl-CoA dehydrogenase (3-oxooctadecanoyl-CoA), EC 1.1.1.35
   (S)-3-Hydroxyoctadecanoyl-CoA + NAD+ -> 3-Oxooctadecanoyl-CoA + H+ + NADH  (cytosol)
   Genes: WP_035902939.1

Subsystem: Membrane Lipid Metabolism